# Mitophagy - yeast - Aspergillus niger (black aspergilli)
KEGG pathway ang04139
Organism: Aspergillus niger (black aspergilli) (Eukaryotes > Fungi > Ascomycetes > Eurotiomycetes)
Derived from the reference map by orthology, which does not show that the pathway is active here.
Only part of this genome's gene assignments is listed here.
Class: Cellular Processes > Transport and catabolism

Interactions and regulation (reference wiring, genes placed by orthology):
* Key: -> activation, -| inhibition, => induced expression, =| repressed expression, --- binding, -+- dissociation, ..> indirect effect, -/- lost interaction, ... state change.
* Sirolimus (JAN/USAN/INN) is linked to An16g04720 [MTOR] (relation type not given)
* An16g04720 [MTOR] -> An16g07120 [SIN3A]
* An01g09460 [WSC]/An02g13710 [WSC]/An03g00250 [WSC] -> pkcA (indirect effect)
* pkcA -> An02g06830 [BCK1] (phosphorylation)
* An02g06830 [BCK1] -> An18g03740 [MKK1_2] (phosphorylation)
* An03g04670 [SSK1] -> An01g11080 [PBS2] (indirect effect)
* An01g11080 [PBS2] -> An07g03980 [P38]/An08g05850 [P38]/An18g05270 [P38] (phosphorylation)
* An07g03980 [P38]/An08g05850 [P38]/An18g05270 [P38] -> An04g00490 [CSNK2B]/An08g01770 [CSNK2B] (indirect effect)
* the complex of An14g04930 [MDM10] + An01g12820 [MDM12] -> An03g06950 [DNM1L]
* An03g06950 [DNM1L] -> An02g07380 [ATG11]

Genes:
* An11g10410: uncharacterized protein [K00889; EC 2.7.1.68]
* An14g06560: uncharacterized protein [K02332; EC 2.7.7.7]
* pkcA (An18g02400): protein kinase C pkcA-Aspergillus niger [K02677; EC 2.7.11.13]
* An04g00490: uncharacterized protein [K03115]
* An08g01770: uncharacterized protein [K03115]
* An07g03980: uncharacterized protein [K04441; EC 2.7.11.24]
* An08g05850: uncharacterized protein [K04441; EC 2.7.11.24]
* An18g05270: uncharacterized protein [K04441; EC 2.7.11.24]
* An16g04720: uncharacterized protein [K07203; EC 2.7.11.1]
* An04g03950: uncharacterized protein [K08269; EC 2.7.11.1]
* An18g03740: uncharacterized protein [K08294; EC 2.7.12.2]
* An02g07380: uncharacterized protein [K08330]
* An07g10020: uncharacterized protein [K08341]
* An01g11080: uncharacterized protein [K11227; EC 2.7.12.2]
* An02g06830: uncharacterized protein [K11229; EC 2.7.11.25]
* An03g04670: uncharacterized protein [K11233]
* An01g09460: uncharacterized protein [K11244]
* An02g13710: uncharacterized protein [K11244]
* An03g00250: uncharacterized protein [K11244]
* An16g07120: uncharacterized protein [K11644]
* An03g06950: uncharacterized protein [K17065; EC 3.6.5.5]
* An01g12820: uncharacterized protein [K17765]
* An14g04930: uncharacterized protein [K17774]
* An02g11800: uncharacterized protein [K17800]
* An15g02850: hypothetical protein [K19717]
